A KEGG organism pathway
Organism: Xenorhabdus taiwanensis (Prokaryotes > Bacteria > Enterobacteria > Xenorhabdus)
Projected from a reference pathway through KEGG orthologs, so not all of it need apply to this organism.
Only part of this genome's gene assignments is listed here.

## Interactions and regulation (reference wiring, genes placed by orthology)
  Key: -> activation, -| inhibition, => induced expression, =| repressed expression, --- binding, -+- dissociation, ..> indirect effect, -/- lost interaction, ... state change.
  crp => zur

## Genes
  ribA (TCT1_18270): GTP cyclohydrolase II [K01497; EC 3.5.4.25]
  fadD (TCT1_16940): long-chain-fatty-acid---CoA ligase [K01897; EC 6.2.1.3]
  secE (TCT1_02590): preprotein translocase subunit SecE [K03073]
  secG (TCT1_33170): preprotein translocase subunit SecG [K03075]
  secY (TCT1_34480): preprotein translocase subunit SecY [K03076]
  yajC (TCT1_06550): preprotein translocase subunit YajC [K03210]
  glrR (TCT1_23390): two-component system, NtrC family, response regulator GlrR [K07715]
  zur (TCT1_30690): Fur family transcriptional regulator, zinc uptake regulator [K09823]
  oppF (TCT1_18530): oligopeptide transport system ATP-binding protein [K10823]
  crp (TCT1_02390): CRP/FNR family transcriptional regulator, cyclic AMP receptor protein [K10914]
  lsrK (TCT1_02210): autoinducer-2 kinase [K11216; EC 2.7.1.189]
  oppA (TCT1_18570): oligopeptide transport system substrate-binding protein [K15580]

Name of this pathway: Quorum sensing - Xenorhabdus taiwanensis
KEGG pathway xta02024
Class: Cellular Processes > Cellular community - prokaryotes
